A KEGG organism pathway
Organism: Citrobacter enshiensis (Prokaryotes > Bacteria > Enterobacteria > Citrobacter)
The steps and any description are KEGG's general ones. This genome's genes are matched to them by orthology.

Interactions and regulation (reference wiring, genes placed by orthology):
* Key: -> activation, -| inhibition, => induced expression, =| repressed expression, --- binding, -+- dissociation, ..> indirect effect, -/- lost interaction, ... state change.
* the complex of fliN/P2W74_18185 [fliN] + fliM + P2W74_18120 [fliG] ..> the complex of motA + motB/P2W74_18015 [motB]
* Maltose -> malE
* malE -> tar
* D-Ribose -> P2W74_04530 [rbsB]/P2W74_20965 [rbsB]/P2W74_21260 [rbsB]
* P2W74_04530 [rbsB]/P2W74_20965 [rbsB]/P2W74_21260 [rbsB] -> P2W74_11755 [trg]
* D-Galactose -> mglB
* mglB -> P2W74_11755 [trg]
* Dipeptide -> P2W74_00800 [dppA]/P2W74_11910 [dppA]
* Serine -> P2W74_20560 [tsr]
* L-Aspartate -> tar

Genes:
* P2W74_03525: methyl-accepting chemotaxis protein [K03406]
* P2W74_12170: methyl-accepting chemotaxis protein [K03406]
* P2W74_20560: methyl-accepting chemotaxis protein [K05874]
* tar (P2W74_09840): methyl-accepting chemotaxis protein II [K05875]
* P2W74_11755: methyl-accepting chemotaxis protein [K05876]
* P2W74_02945: methyl-accepting chemotaxis protein [K03776]
* malE (P2W74_21575): maltose/maltodextrin ABC transporter substrate-binding protein MalE [K10108]
* P2W74_04530: ABC transporter substrate-binding protein [K10439]
* P2W74_20965: substrate-binding domain-containing protein [K10439]
* P2W74_21260: ABC transporter substrate-binding protein [K10439]
* mglB (P2W74_07975): galactose/glucose ABC transporter substrate-binding protein MglB [K10540]
* P2W74_00800: ABC transporter substrate-binding protein [K12368]
* P2W74_11910: ABC transporter substrate-binding protein [K12368]
* cheZ (P2W74_09860): protein phosphatase CheZ [K03414]
* P2W74_07440: chemotaxis protein [K03415]
* P2W74_18120: FliG C-terminal domain-containing protein [K02410]
* fliM (P2W74_09415): flagellar motor switch protein FliM [K02416]
* fliN (P2W74_09410): flagellar motor switch protein FliN [K02417]
* P2W74_18185: FliM/FliN family flagellar motor switch protein [K02417]
* motA (P2W74_18010): flagellar motor stator protein MotA [K02556]
* motB (P2W74_09820): flagellar motor protein MotB [K02557]
* P2W74_18015: OmpA family protein [K02557]

Compounds on the reference map, across all species:
L-Aspartate; Dipeptide; D-Ribose; D-Galactose; Maltose; Serine

Name of this pathway: Bacterial chemotaxis - Citrobacter enshiensis
KEGG pathway cens02030
Class: Cellular Processes > Cell motility

Chemotaxis is the process by which cells sense chemical gradients in their environment and then move towards more favorable conditions. In chemotaxis, events at the receptors control autophosphorylation of the CheA histidine kinase, and the phosphohistidine is the substrate for the response regulator CheY, which catalyzes the transfer of the phosphoryl group to a conserved aspartate. The resulting CheY-P can interact with the switch mechanism in the motor. This interaction causes a change in behavior, such as in direction or speed of rotation of flagella.

Related pathways:
* Flagellar assembly
